One subsystem of KBase model GCF_000317515.1, a genome-scale metabolic model of Allocoleopsis franciscana PCC 7113: 5 reactions and 4 genes.
The model file names no subsystems; reactions are grouped by the subsystem or pathway that their identifiers have in BiGG, VMH, KEGG or MetaCyc, so a group may be only a fragment of its pathway.

1. ATP:4-amino-5-hydroxymethyl-2-methylpyrimidine 5-phosphotransferase, EC 2.7.1.49
   ATP + Toxopyrimidine <=> ADP + H+ + 4-Amino-5-phosphomethyl-2-methylpyrimidine  (cytosol)
   Genes: MIC7113_RS04565

2. ATP:4-amino-2-methyl-5-phosphomethylpyrimidine phosphotransferase, EC 2.7.4.7
   ATP + H+ + 4-Amino-5-phosphomethyl-2-methylpyrimidine <=> ADP + 4-Amino-2-methyl-5-diphosphomethylpyrimidine  (cytosol)
   Genes: MIC7113_RS04565

3. 2-methyl-4-amino-5-hydroxymethylpyrimidine-diphosphate:4-methyl-5-(2-phosphoethyl)-thiazole 2-methyl-4-aminopyridine-5-methenyltransferase, EC 2.5.1.3
   4-Methyl-5--2-phosphoethyl-thiazole + 4-Amino-2-methyl-5-diphosphomethylpyrimidine <=> PPi + Thiamine phosphate  (cytosol)
   Genes: MIC7113_RS08315

4. ATP:thiamin-phosphate phosphotransferase, EC 2.7.4.16
   ATP + H+ + Thiamine phosphate <=> ADP + TPP  (cytosol)
   Genes: MIC7113_RS10150

5. 1-Deoxy-D-xylulose-5-phosphate pyruvate-lyase (carboxylating), EC 2.2.1.7
   Pyruvate + H+ + Glyceraldehyde3-phosphate => CO2 + 1-deoxy-D-xylulose5-phosphate  (cytosol)
   Genes: MIC7113_RS30015

Genes: MIC7113_RS08315, MIC7113_RS04565, MIC7113_RS30015, MIC7113_RS10150

Subsystem: Thiamine metabolism